AGORA2 Capnocytophaga ochracea str Holt 25: CoA synthesis
Organism: Capnocytophaga ochracea str Holt 25
13 reactions and 9 genes.

1. ATP:Pantothenate 4-Phosphotransferase, EC 2.7.1.33
   ATP + pantetheine <-> ADP + H+ + Pantetheine 4-phosphate  (cytosol)
   Genes: 1125719.3.591_9.peg

2. Phosphopantetheine Adenylyltransferase (Ec 2.7.7.3)
   ATP + H+ + Pantetheine 4-phosphate -> Dephospho-CoA + Diphosphate  (cytosol)
   Genes: 1125719.3.889_15.peg

3. Dephospho Coenzyme A Kinase, EC 2.7.1.24
   ATP + Dephospho-CoA -> ADP + CoA + H+  (cytosol)
   Genes: 1125719.3.942_12.peg

4. 2 dehydropantoate formaldehyde lyase 3 methyl 2 oxobutanoate forming
   2-Dehydropantoate <-> 3-methyl-2-oxobutanoate + formaldehyde  (cytosol)
   Genes: HMPREF1319_RS09515

5. 3-methyl-2-oxobutanoate hydroxymethyltransferase, EC 2.1.2.11
   3-methyl-2-oxobutanoate + H2O + 5,10-Methylenetetrahydrofolate -> 2-Dehydropantoate + 5,6,7,8-Tetrahydrofolate  (cytosol)
   Genes: 1125719.3.1882.peg

6. 2 dehydropantoate 2 reductase, EC 1.1.1.169
   2-Dehydropantoate + H+ + NADPH <-> NADP+ + (R)-Pantoate  (cytosol)

7. pantothenate synthase, EC 6.3.2.1
   beta-alanine + ATP + (R)-Pantoate -> AMP + H+ + (R)-Pantothenate + Diphosphate  (cytosol)
   Genes: 1125719.3.2118.peg

8. Pantothenate Kinase, EC 2.7.1.33
   ATP + (R)-Pantothenate -> D-4-Phosphopantothenate + ADP + H+  (cytosol)
   Genes: 1125719.3.591_9.peg

9. Phosphopantothenate-Cysteine Ligase, EC 6.3.2.-, 6.3.2.5
   D-4-Phosphopantothenate + ATP + L-cysteine -> N-((R)-4-Phosphopantothenoyl)-L-cysteine + AMP + H+ + Diphosphate  (cytosol)
   Genes: HMPREF1319_RS10785

10. Phosphopantothenoylcysteine Decarboxylase, EC 4.1.1.36
   N-((R)-4-Phosphopantothenoyl)-L-cysteine + H+ -> CO2 + Pantetheine 4-phosphate  (cytosol)
   Genes: 1125719.3.2111.peg

11. (R)-4-Phosphopantothenate:L-Cysteine Ligase Ec:6.3.2.5
   D-4-Phosphopantothenate + CTP + L-cysteine -> N-((R)-4-Phosphopantothenoyl)-L-cysteine + CMP + H+ + Diphosphate  (cytosol)
   Genes: 1125719.3.2111.peg

12. acyl-carrier protein synthase, EC 2.7.8.7
   apoprotein + CoA -> acyl carrier protein + H+ + adenosine 3,5-bismonophosphate(4-)  (cytosol)

13. [acyl-carrier-protein] phosphodiesterase, EC 3.1.4.14
   acyl carrier protein + H2O -> apoprotein + H+ + Pantetheine 4-phosphate  (cytosol)
   Genes: HMPREF1319_RS05850

Genes: HMPREF1319_RS09515, HMPREF1319_RS05850, 1125719.3.942_12.peg, 1125719.3.1882.peg, 1125719.3.2118.peg, 1125719.3.591_9.peg, 1125719.3.2111.peg, HMPREF1319_RS10785, 1125719.3.889_15.peg